amelogenesis imperfecta type 1G
Mus musculus, Rat Genome Database disease ontology annotations

An amelogenesis imperfecta that has material basis in homozygous or compound heterozygous mutation in the FAM20A gene on chromosome 17q24.

Identifier: DOID:0110066
Synonyms: absent enamel, nephrocalcinosis and apparently normal calcium metabolism; AI1G; AIGFS; amelogenesis imperfecta and gingival fibromatosis syndrome; amelogenesis imperfecta, hypoplastic, with nephrocalcinosis; amelogenesis imperfecta-nephrocalcinosis
Parent terms: is a autosomal recessive disease; is a nephrocalcinosis; is a amelogenesis imperfecta
Evidence codes: ISO sequence orthology

Genes annotated directly (1):
- Fam20a (FAM20A, golgi associated secretory pathway pseudokinase): ISO from OMIM; ISO from ClinVar PMID:21549343
